Noonan syndrome with multiple lentigines 1
Mus musculus, Rat Genome Database disease ontology annotations

A Noonan syndrome with multiple lentigines that has material basis in heterozygous mutation in the PTPN11 gene on chromosome 12q24.

Identifier: DOID:0080548
Synonyms: LEOPARD syndrome 1; LPRD1
Parent terms: is a Noonan syndrome with multiple lentigines
Evidence codes: ISO sequence orthology

Genes annotated directly (1):
- Ptpn11 (protein tyrosine phosphatase, non-receptor type 11): ISO from OMIM; ISO from ClinVar PMID:11704759; ISO PMID:12058348; 3 more
